Organism: Balaenoptera physalus. Proteins placed by automatic annotation (unreviewed entries).

Sub-pathway: S-adenosylmethioninamine from S-adenosyl-L-methionine
Step 1 of 1: adenosylmethionine decarboxylase (EC 4.1.1.50). Genes: E2I00_017224 (A0A6A1QC67)
  S-adenosyl-L-methionine + H(+) = S-adenosyl 3-(methylsulfanyl)propylamine + CO2 [RHEA:15981]

Pathway: S-adenosylmethioninamine biosynthesis (amine and polyamine biosynthesis) in Balaenoptera physalus.
